A KEGG organism pathway
Organism: Luteimonas fraxinea (Prokaryotes > Bacteria > other Gammaproteobacteria > Luteimonas)
Projected from a reference pathway through KEGG orthologs, so not all of it need apply to this organism.

Reaction sequence 1:
1) L-Aspartate => 4-Phospho-L-aspartate. ATP + L-Aspartate <=> ADP + 4-Phospho-L-aspartate (R00480, EC 2.7.2.4). Catalysed by bifunctional aspartokinase / homoserine dehydrogenase 1: thrA (LU699_10650); bifunctional diaminopimelate decarboxylase / aspartate kinase: LU699_02680.
2) 4-Phospho-L-aspartate => L-Aspartate 4-semialdehyde. L-Aspartate 4-semialdehyde + Orthophosphate + NADP+ <=> 4-Phospho-L-aspartate + NADPH + H+ (R02291, EC 1.2.1.11). Catalysed by aspartate-semialdehyde dehydrogenase: LU699_14470.
3) L-Aspartate 4-semialdehyde => (2S,4S)-4-Hydroxy-2,3,4,5-tetrahydrodipicolinate. L-Aspartate 4-semialdehyde + Pyruvate <=> (2S,4S)-4-Hydroxy-2,3,4,5-tetrahydrodipicolinate + H2O (R10147, EC 4.3.3.7). Catalysed by 4-hydroxy-tetrahydrodipicolinate synthase: dapA (LU699_14280).
4) (2S,4S)-4-Hydroxy-2,3,4,5-tetrahydrodipicolinate => 2,3,4,5-Tetrahydrodipicolinate. 2,3,4,5-Tetrahydrodipicolinate + NAD+ + H2O <=> (2S,4S)-4-Hydroxy-2,3,4,5-tetrahydrodipicolinate + NADH + H+ (R04198, EC 1.17.1.8). Catalysed by 4-hydroxy-tetrahydrodipicolinate reductase: dapB (LU699_17165). Alternatively: 2,3,4,5-Tetrahydrodipicolinate + NADP+ + H2O <=> (2S,4S)-4-Hydroxy-2,3,4,5-tetrahydrodipicolinate + NADPH + H+ (R04199, EC 1.17.1.8). Catalysed by 4-hydroxy-tetrahydrodipicolinate reductase: dapB.
5) 2,3,4,5-Tetrahydrodipicolinate => N-Succinyl-2-L-amino-6-oxoheptanedioate. Succinyl-CoA + 2,3,4,5-Tetrahydrodipicolinate + H2O <=> CoA + N-Succinyl-2-L-amino-6-oxoheptanedioate (R04365, EC 2.3.1.117). Catalysed by 2,3,4,5-tetrahydropyridine-2,6-dicarboxylate N-succinyltransferase: dapD (LU699_01580).
6) N-Succinyl-2-L-amino-6-oxoheptanedioate <=> N-Succinyl-LL-2,6-diaminoheptanedioate. N-Succinyl-LL-2,6-diaminoheptanedioate + 2-Oxoglutarate <=> N-Succinyl-2-L-amino-6-oxoheptanedioate + L-Glutamate (R04475, EC 2.6.1.17). Catalysed by acetylornithine/N-succinyldiaminopimelate aminotransferase: LU699_10215.
7) N-Succinyl-LL-2,6-diaminoheptanedioate => LL-2,6-Diaminoheptanedioate. N-Succinyl-LL-2,6-diaminoheptanedioate + H2O <=> Succinate + LL-2,6-Diaminoheptanedioate (R02734, EC 3.5.1.18). Catalysed by succinyl-diaminopimelate desuccinylase: dapE (LU699_01570).
8) LL-2,6-Diaminoheptanedioate <=> meso-2,6-Diaminoheptanedioate (R02735, EC 5.1.1.7). Catalysed by diaminopimelate epimerase: dapF (LU699_06060).
9) meso-2,6-Diaminoheptanedioate => L-Lysine. meso-2,6-Diaminoheptanedioate <=> L-Lysine + CO2 (R00451, EC 4.1.1.20). Catalysed by bifunctional diaminopimelate decarboxylase / aspartate kinase: LU699_02680.

Further reactions:
* meso-2,6-Diaminoheptanedioate => UDP-N-acetylmuramoyl-L-alanyl-gamma-D-glutamyl-meso-2,6-diaminopimelate. ATP + UDP-N-acetylmuramoyl-L-alanyl-D-glutamate + meso-2,6-Diaminoheptanedioate <=> ADP + Orthophosphate + UDP-N-acetylmuramoyl-L-alanyl-gamma-D-glutamyl-meso-2,6-diaminopimelate (R02788, EC 6.3.2.13). Catalysed by UDP-N-acetylmuramoyl-L-alanyl-D-glutamate--2,6-diaminopimelate ligase: LU699_04750.
* UDP-N-acetylmuramoyl-L-alanyl-gamma-D-glutamyl-meso-2,6-diaminopimelate => UDP-N-acetylmuramoyl-L-alanyl-D-glutamyl-6-carboxy-L-lysyl-D-alanyl-D-alanine. ATP + UDP-N-acetylmuramoyl-L-alanyl-gamma-D-glutamyl-meso-2,6-diaminopimelate + D-Alanyl-D-alanine <=> ADP + Orthophosphate + UDP-N-acetylmuramoyl-L-alanyl-D-glutamyl-6-carboxy-L-lysyl-D-alanyl-D-alanine (R04617, EC 6.3.2.10). Catalysed by UDP-N-acetylmuramoyl-tripeptide--D-alanyl-D-alanine ligase: murF (LU699_04745).
* L-Homoserine <=> L-Aspartate 4-semialdehyde. L-Homoserine + NAD+ <=> L-Aspartate 4-semialdehyde + NADH + H+ (R01773, EC 1.1.1.3). Catalysed by homoserine dehydrogenase: LU699_13540; bifunctional aspartokinase / homoserine dehydrogenase 1: thrA.
* L-Homoserine <=> L-Aspartate 4-semialdehyde. L-Homoserine + NADP+ <=> L-Aspartate 4-semialdehyde + NADPH + H+ (R01775, EC 1.1.1.3). Catalysed by homoserine dehydrogenase: LU699_13540; bifunctional aspartokinase / homoserine dehydrogenase 1: thrA.

This pathway is Lysine biosynthesis - Luteimonas fraxinea.
KEGG pathway lfx00300
Class: Metabolism > Amino acid metabolism

Modules complete in this genome:
* Lysine biosynthesis, succinyl-DAP pathway, aspartate => lysine (M00016)
